A KEGG organism pathway
Organism: Podospora bellae-mahoneyi (Eukaryotes > Fungi > Ascomycetes > Sordariomycetes)
Projected from a reference pathway through KEGG orthologs, so not all of it need apply to this organism.
Only part of this genome's gene assignments is listed here.

Genes:
  tfg3 (QC761_706610): transcription factor TFIIF complex subunit Tfg3 [K03140]
  RVB1 (QC761_604120): RuvB ATP-dependent DNA helicase pontin [K04499; EC 5.6.2.4]
  QC761_212120: hypothetical protein [K05610; EC 3.4.19.12]
  QC761_506090: hypothetical protein [K05610; EC 3.4.19.12]
  RPD3 (QC761_105330): histone deacetylase [K06067; EC 3.5.1.98]
  TRA1 (QC761_208620): transcription-associated protein 1 [K08874]
  HAT2 (QC761_211390): Histone acetyltransferase type B subunit 2 [K10752]
  HTA1 (QC761_505390): histone H2A [K11251]
  HTZ1 (QC761_611720): histone H2A.Z [K11251]
  ESA1 (QC761_124050): Histone acetyltransferase [K11304; EC 2.3.1.48]
  EPL1 (QC761_212240): Enhancer of polycomb-like protein 1 [K11322]
  SWC4 (QC761_402520): swr complex subunit [K11324]
  RVB2 (QC761_605670): RuvB-like protein 2 [K11338; EC 5.6.2.3]
  EAF3_2 (QC761_0057770): Esa1p-associated factor [K11339]
  YAF9 (QC761_705150): NuA4 histone H4 acetyltransferase complex and the SWR1 complex subunit [K11341]
  EAF6 (QC761_104270): chromatin modification-related protein eaf6 [K11344]
  ARP4 (QC761_106580): Actin-related protein 4 [K11400]
  SNF5 (QC761_708430): SWI/SNF chromatin-remodeling complex subunit [K11648]
  ssr2 (QC761_601350): SWI/SNF and RSC complex subunit Ssr2 [K11649]
  ssr3 (QC761_604380): SWI/SNF and RSC complex subunit Ssr3 [K11650]
  ISW2 (QC761_402720): chromatin remodeling complex Adenosinetriphosphatase [K11654; EC 5.6.2.-]
  SWR1 (QC761_509930): swr1 complex component [K11661; EC 5.6.2.-]
  ARP6 (QC761_409840): Actin-related protein 6 [K11662]
  QC761_110220: uncharacterized protein [K11663]
  QC761_709840: hypothetical protein [K11664]
  INO80 (QC761_204410): putative DNA helicase ino80 [K11665; EC 5.6.2.-]
  QC761_304840: hypothetical protein [K11667]
  ARP5 (QC761_304860): Actin-related protein 5 [K11672]
  ARP8 (QC761_708980): Actin-like protein arp8 [K11673]
  QC761_208670: hypothetical protein [K11675]
  QC761_305150: hypothetical protein [K11676]

Name of this pathway: ATP-dependent chromatin remodeling - Podospora bellae-mahoneyi
KEGG pathway pbel03082
Class: Genetic Information Processing > Chromosome
